Glycine and Serine Metabolism in Sinomicrobium oceani CGMCC 1 12145
Subsystem of EMBL GEMs Sinomicrobium oceani CGMCC 1 12145, a genome-scale metabolic model of Sinomicrobium oceani CGMCC 1 12145. It holds 9 reactions and 9 genes.
The model file names no subsystems; reactions are grouped by the subsystem or pathway that their identifiers have in BiGG, VMH, KEGG or MetaCyc, so a group may be only a fragment of its pathway.

1. D-serine dehydrogenase
   NADP+ + D-Serine <-> 2-Aminomalonate semialdehyde + H+ + NADPH  (cytosol)
   Genes: WP_072316857.1

2. L-serine dehydrogenase, EC 1.1.1.276
   NADP+ + L-Serine <-> 2-Aminomalonate semialdehyde + H+ + NADPH  (cytosol)
   Genes: WP_072316857.1 or WP_072317475.1

3. Glycine hydroxymethyltransferase, reversible, EC 2.1.2.1
   L-Serine + 5,6,7,8-Tetrahydrofolate <-> Glycine + H2O + 5,10-Methylenetetrahydrofolate  (cytosol)
   Genes: WP_072318454.1

4. Glycine C-acetyltransferase, EC 2.3.1.37
   Acetyl-CoA + Glycine <-> L-2-Amino-3-oxobutanoate + CoA  (cytosol)
   Genes: WP_072316779.1 or WP_072319253.1

5. Glycerate kinase, EC 2.7.1.31
   ATP + (R)-Glycerate -> D-Glycerate 2-phosphate + ADP + H+  (cytosol)

6. Phosphoglycerate dehydrogenase, EC 1.1.1.95
   3-Phospho-D-glycerate + NAD+ -> 3-Phosphohydroxypyruvate + H+ + NADH  (cytosol)
   Genes: WP_072316371.1 or WP_072317810.1

7. Phosphoserine transaminase, EC 2.6.1.52
   3-Phosphohydroxypyruvate + L-Glutamate -> 2-Oxoglutarate + O-Phospho-L-serine  (cytosol)
   Genes: WP_072317809.1

8. D-serine deaminase, EC 4.3.1.18
   D-Serine -> Ammonium + Pyruvate  (cytosol)
   Genes: WP_072317731.1

9. L-serine deaminase, EC 4.3.1.19
   L-Serine -> Ammonium + Pyruvate  (cytosol)
   Genes: WP_072317731.1